A KEGG organism pathway
Organism: Mycolicibacterium brumae (Prokaryotes > Bacteria > Actinomycetota > Mycolicibacterium)
Projected from a reference pathway through KEGG orthologs, so not all of it need apply to this organism.
Only part of this genome's gene assignments is listed here.

Reaction sequence 1 (genes listed for only part of it)
Step 1: 5-Phospho-alpha-D-ribose 1-diphosphate + L-Glutamine => 5-Phosphoribosylamine. 5-Phosphoribosylamine + Diphosphate + L-Glutamate <=> L-Glutamine + 5-Phospho-alpha-D-ribose 1-diphosphate + H2O (R01072, EC 2.4.2.14). Catalysed by amidophosphoribosyltransferase: purF (L2Z93_000438).
Step 2: 5-Phosphoribosylamine => 5'-Phosphoribosylglycinamide. ATP + 5-Phosphoribosylamine + Glycine <=> ADP + Orthophosphate + 5'-Phosphoribosylglycinamide (R04144, EC 6.3.4.13). Catalysed by phosphoribosylamine---glycine ligase: purD (L2Z93_000410).
Step 3: 5'-Phosphoribosylglycinamide => 5'-Phosphoribosyl-N-formylglycinamide. 10-Formyltetrahydrofolate + 5'-Phosphoribosylglycinamide <=> Tetrahydrofolate + 5'-Phosphoribosyl-N-formylglycinamide (R04325, EC 2.1.2.2). Catalysed by phosphoribosylglycinamide formyltransferase 1: purN (L2Z93_000673). Alternatively: Formate + ATP + 5'-Phosphoribosylglycinamide <=> ADP + Orthophosphate + 5'-Phosphoribosyl-N-formylglycinamide (R06974, EC 6.3.1.21). Catalysed by phosphoribosylglycinamide formyltransferase 2: purT (L2Z93_000783), purT (L2Z93_003494).
Step 4: 5'-Phosphoribosyl-N-formylglycinamide => 2-(Formamido)-N1-(5'-phosphoribosyl)acetamidine. ATP + 5'-Phosphoribosyl-N-formylglycinamide + L-Glutamine + H2O <=> ADP + Orthophosphate + 2-(Formamido)-N1-(5'-phosphoribosyl)acetamidine + L-Glutamate (R04463, EC 6.3.5.3). Catalysed by phosphoribosylformylglycinamidine synthase subunit PurS: purS (L2Z93_000427); phosphoribosylformylglycinamidine synthase subunit PurQ / glutaminase: purQ (L2Z93_000428); phosphoribosylformylglycinamidine synthase subunit PurL: purL (L2Z93_000435).
Step 5: 2-(Formamido)-N1-(5'-phosphoribosyl)acetamidine => Aminoimidazole ribotide. ATP + 2-(Formamido)-N1-(5'-phosphoribosyl)acetamidine <=> ADP + Orthophosphate + Aminoimidazole ribotide (R04208, EC 6.3.3.1). Catalysed by phosphoribosylformylglycinamidine cyclo-ligase: purM (L2Z93_000439).
Step 6: Aminoimidazole ribotide => 5-Carboxyamino-1-(5-phospho-D-ribosyl)imidazole. Reaction R07404.
Step 7: 5-Carboxyamino-1-(5-phospho-D-ribosyl)imidazole <=> 1-(5-Phospho-D-ribosyl)-5-amino-4-imidazolecarboxylate (R07405, EC 5.4.99.18). Catalysed by 5-(carboxyamino)imidazole ribonucleotide mutase: purE (L2Z93_003017).
Step 8: 1-(5-Phospho-D-ribosyl)-5-amino-4-imidazolecarboxylate <=> 1-(5'-Phosphoribosyl)-5-amino-4-(N-succinocarboxamide)-imidazole. Reaction R04591.
Step 9: 1-(5'-Phosphoribosyl)-5-amino-4-(N-succinocarboxamide)-imidazole <=> 1-(5'-Phosphoribosyl)-5-amino-4-imidazolecarboxamide. 1-(5'-Phosphoribosyl)-5-amino-4-(N-succinocarboxamide)-imidazole <=> Fumarate + 1-(5'-Phosphoribosyl)-5-amino-4-imidazolecarboxamide (R04559, EC 4.3.2.2). Catalysed by adenylosuccinate lyase: purB (L2Z93_000415).
Step 10: 1-(5'-Phosphoribosyl)-5-amino-4-imidazolecarboxamide => 1-(5'-Phosphoribosyl)-5-formamido-4-imidazolecarboxamide. 10-Formyltetrahydrofolate + 1-(5'-Phosphoribosyl)-5-amino-4-imidazolecarboxamide <=> Tetrahydrofolate + 1-(5'-Phosphoribosyl)-5-formamido-4-imidazolecarboxamide (R04560, EC 2.1.2.3). Catalysed by phosphoribosylaminoimidazolecarboxamide formyltransferase / IMP cyclohydrolase: purH (L2Z93_000674).
Step 11: 1-(5'-Phosphoribosyl)-5-formamido-4-imidazolecarboxamide <=> IMP. IMP + H2O <=> 1-(5'-Phosphoribosyl)-5-formamido-4-imidazolecarboxamide (R01127, EC 3.5.4.10). Catalysed by phosphoribosylaminoimidazolecarboxamide formyltransferase / IMP cyclohydrolase: purH.

Reaction sequence 2
Step 1: ADP => dADP. dADP + Thioredoxin disulfide + H2O <=> Thioredoxin + ADP (R02017, EC 1.17.4.1). Catalysed by ribonucleoside-diphosphate reductase alpha chain: nrdE (L2Z93_002666); ribonucleoside-diphosphate reductase beta chain: nrdF (L2Z93_002650).
Step 2: dADP <=> dATP. ATP + dADP <=> ADP + dATP (R01137, EC 2.7.4.6). Catalysed by nucleoside-diphosphate kinase: ndk (L2Z93_002474).
Step 3: New starting compound: GDP => dGDP. dGDP + Thioredoxin disulfide + H2O <=> GDP + Thioredoxin (R02019, EC 1.17.4.1). Catalysed by ribonucleoside-diphosphate reductase alpha chain: nrdE; ribonucleoside-diphosphate reductase beta chain: nrdF.
Step 4: dGDP <=> dGTP. ATP + dGDP <=> ADP + dGTP (R01857, EC 2.7.4.6). Catalysed by nucleoside-diphosphate kinase: ndk.
Step 5: New starting compound: CDP => dCDP. dCDP + Thioredoxin disulfide + H2O <=> Thioredoxin + CDP (R02024, EC 1.17.4.1). Catalysed by ribonucleoside-diphosphate reductase alpha chain: nrdE; ribonucleoside-diphosphate reductase beta chain: nrdF.
Step 6: dCDP => dCTP. ATP + dCDP <=> ADP + dCTP (R02326, EC 2.7.4.6). Catalysed by nucleoside-diphosphate kinase: ndk.
Step 7: New starting compound: UDP => dUDP. dUDP + Thioredoxin disulfide + H2O <=> Thioredoxin + UDP (R02018, EC 1.17.4.1). Catalysed by ribonucleoside-diphosphate reductase alpha chain: nrdE; ribonucleoside-diphosphate reductase beta chain: nrdF.
Step 8: dUDP => dUTP. ATP + dUDP <=> ADP + dUTP (R02331, EC 2.7.4.6). Catalysed by nucleoside-diphosphate kinase: ndk.

Reaction sequence 3 (genes listed for only part of it)
Step 1: IMP => N6-(1,2-Dicarboxyethyl)-AMP. GTP + IMP + L-Aspartate <=> GDP + Orthophosphate + N6-(1,2-Dicarboxyethyl)-AMP (R01135, EC 6.3.4.4). Catalysed by adenylosuccinate synthase: L2Z93_001792, L2Z93_003497.
Step 2: N6-(1,2-Dicarboxyethyl)-AMP => AMP. N6-(1,2-Dicarboxyethyl)-AMP <=> Fumarate + AMP (R01083, EC 4.3.2.2). Catalysed by adenylosuccinate lyase: purB.
Step 3: AMP <=> ADP. Reaction R00127 or R00333.
Step 4: ADP <=> ATP. ATP + NDP <=> ADP + Nucleoside triphosphate (R00331, EC 2.7.4.6). Catalysed by nucleoside-diphosphate kinase: ndk.

Reaction sequence 4 (genes listed for only part of it)
Step 1: IMP => Xanthosine 5'-phosphate. Reaction R01130.
Step 2: Xanthosine 5'-phosphate => GMP. ATP + Xanthosine 5'-phosphate + Ammonia <=> AMP + Diphosphate + GMP (R01230, EC 6.3.5.2). Catalysed by GMP synthase (glutamine-hydrolysing): guaA (L2Z93_003099). Alternatively: ATP + Xanthosine 5'-phosphate + L-Glutamine + H2O <=> AMP + Diphosphate + GMP + L-Glutamate (R01231, EC 6.3.5.2). Catalysed by GMP synthase (glutamine-hydrolysing): guaA.
Step 3: GMP <=> GDP. ATP + GMP <=> ADP + GDP (R00332, EC 2.7.4.8). Catalysed by guanylate kinase: gmk (L2Z93_002194).
Step 4: GDP <=> GTP. ATP + GDP <=> ADP + GTP (R00330, EC 2.7.4.6). Catalysed by nucleoside-diphosphate kinase: ndk.

Reaction sequence 5 (genes listed for only part of it)
Step 1: AMP => IMP. Reaction R00181.
Step 2: IMP => Inosine. IMP + H2O <=> Inosine + Orthophosphate (R01126, EC 3.1.3.5). Catalysed by 5'/3'-nucleotidase: L2Z93_002890.
Step 3: From the substrate of step 1: AMP => Adenosine. AMP + H2O <=> Adenosine + Orthophosphate (R00183, EC 3.1.3.5). Catalysed by 5'/3'-nucleotidase: L2Z93_002890.
Step 4: Adenosine => Inosine. Adenosine + H2O <=> Inosine + Ammonia (R01560, EC 3.5.4.4). Catalysed by purine-nucleoside/S-methyl-5'-thioadenosine phosphorylase / adenosine deaminase: pgeF (L2Z93_001458).
Step 5: Inosine <=> Hypoxanthine. Inosine + Orthophosphate <=> Hypoxanthine + alpha-D-Ribose 1-phosphate (R01863, EC 2.4.2.1). Catalysed by purine-nucleoside/S-methyl-5'-thioadenosine phosphorylase / adenosine deaminase: pgeF.
Step 6: Hypoxanthine => Xanthine. Reaction R01768 or R01769.
Step 7: Xanthine => Urate. Reaction R02103 or R02107.

Reaction sequence 6 (genes listed for only part of it)
Step 1: GMP => Guanosine. GMP + H2O <=> Guanosine + Orthophosphate (R01227, EC 3.1.3.5). Catalysed by 5'/3'-nucleotidase: L2Z93_002890.
Step 2: Guanosine <=> Guanine. Guanosine + Orthophosphate <=> Guanine + alpha-D-Ribose 1-phosphate (R02147, EC 2.4.2.1). Catalysed by purine-nucleoside/S-methyl-5'-thioadenosine phosphorylase / adenosine deaminase: pgeF.
Step 3: Guanine => Xanthine. Reaction R01676.
Step 4: Xanthine => Urate. Reaction R02103 or R02107.

Further reactions
- (S)-Allantoin <=> Allantoate. (S)-Allantoin + H2O <=> Allantoate (R02425, EC 3.5.2.5). Catalysed by allantoinase: puuE (L2Z93_000581).
- Allantoate <=> Urea. Allantoate + H2O <=> (S)-Ureidoglycolate + Urea (R02422, EC 3.5.3.4). Catalysed by allantoicase: alc (L2Z93_000582).
- Hypoxanthine => IMP. IMP + Diphosphate <=> Hypoxanthine + 5-Phospho-alpha-D-ribose 1-diphosphate (R01132, EC 2.4.2.8). Catalysed by hypoxanthine phosphoribosyltransferase: hpt (L2Z93_000334).
- dAMP <=> Deoxyadenosine. dAMP + H2O <=> Deoxyadenosine + Orthophosphate (R02088, EC 3.1.3.5). Catalysed by 5'/3'-nucleotidase: L2Z93_002890.
- Inosine => Hypoxanthine. Inosine + H2O <=> Hypoxanthine + D-Ribose (R01770, EC 3.2.2.1). Catalysed by purine nucleosidase: L2Z93_003096.
- Adenosine <=> AMP. ATP + Adenosine <=> ADP + AMP (R00185, EC 2.7.1.20). Catalysed by adenosine kinase: L2Z93_001399.
- Adenosine => Adenine. Adenosine + H2O <=> Adenine + D-Ribose (R01245, EC 3.2.2.1). Catalysed by purine nucleosidase: L2Z93_003096.
- Adenosine <=> Adenine. Adenosine + Orthophosphate <=> Adenine + alpha-D-Ribose 1-phosphate (R01561, EC 2.4.2.1). Catalysed by purine-nucleoside/S-methyl-5'-thioadenosine phosphorylase / adenosine deaminase: pgeF.
- Xanthine => Xanthosine 5'-phosphate. Xanthosine 5'-phosphate + Diphosphate <=> Xanthine + 5-Phospho-alpha-D-ribose 1-diphosphate (R02142, EC 2.4.2.8). Catalysed by hypoxanthine phosphoribosyltransferase: hpt.
- Xanthosine 5'-phosphate => Xanthosine. Xanthosine 5'-phosphate + H2O <=> Xanthosine + Orthophosphate (R02719, EC 3.1.3.5). Catalysed by 5'/3'-nucleotidase: L2Z93_002890.
- Xanthosine => Xanthine. Xanthosine + H2O <=> Xanthine + D-Ribose (R02143, EC 3.2.2.1). Catalysed by purine nucleosidase: L2Z93_003096.
- (S)-Allantoin <=> (R)(-)-Allantoin (R03925, EC 5.1.99.3). Catalysed by allantoin racemase: L2Z93_000580.
- Urea => HCO3- + Ammonia. Urea + 2 H2O <=> HCO3- + 2 Ammonia (R13420, EC 3.5.1.5). Catalysed by urease subunit alpha: L2Z93_000571; urease subunit beta: L2Z93_000572; urease subunit gamma: L2Z93_000573.
- Carbamoyl phosphate => HCO3- + Ammonia. ATP + Ammonia + HCO3- <=> ADP + Carbamoyl phosphate + H2O (R00150, EC 2.7.2.2). Catalysed by carbamate kinase: arcC (L2Z93_001301).
- GMP => IMP. IMP + Ammonia + NADP+ <=> GMP + NADPH + H+ (R01134, EC 1.7.1.7). Catalysed by GMP reductase: L2Z93_001694.
- Guanosine => Guanine. Guanosine + H2O <=> Guanine + D-Ribose (R01677, EC 3.2.2.1). Catalysed by purine nucleosidase: L2Z93_003096.
- Guanine => GMP. GMP + Diphosphate <=> Guanine + 5-Phospho-alpha-D-ribose 1-diphosphate (R01229, EC 2.4.2.8). Catalysed by hypoxanthine phosphoribosyltransferase: hpt.
- dGMP <=> Deoxyguanosine. dGMP + H2O <=> Deoxyguanosine + Orthophosphate (R01968, EC 3.1.3.5). Catalysed by 5'/3'-nucleotidase: L2Z93_002890.
- dGMP <=> dGDP. ATP + dGMP <=> ADP + dGDP (R02090, EC 2.7.4.8). Catalysed by guanylate kinase: gmk.
- N6-Succino-2-amino-2'-deoxyadenylate => dZMP. N6-Succino-2-amino-2'-deoxyadenylate <=> dZMP + Fumarate (R12851, EC 4.3.2.2). Catalysed by adenylosuccinate lyase: purB.
- dZMP => dZDP. dZMP + ATP <=> dZDP + ADP (R12852, EC 2.7.4.8). Catalysed by guanylate kinase: gmk.
- dZDP => dZTP. dZDP + ATP <=> dZTP + ADP (R12853, EC 2.7.4.6). Catalysed by nucleoside-diphosphate kinase: ndk.
- GTP => Guanosine 3'-diphosphate 5'-triphosphate. ATP + GTP <=> AMP + Guanosine 3'-diphosphate 5'-triphosphate (R00429, EC 2.7.6.5). Catalysed by GTP diphosphokinase / guanosine-3',5'-bis(diphosphate) 3'-diphosphatase: L2Z93_002239.
- Guanosine 3',5'-bis(diphosphate) <=> GDP. Guanosine 3',5'-bis(diphosphate) + H2O <=> GDP + Diphosphate (R00336, EC 3.1.7.2). Catalysed by GTP diphosphokinase / guanosine-3',5'-bis(diphosphate) 3'-diphosphatase: L2Z93_002239.
- IDP <=> ITP. ATP + IDP <=> ADP + ITP (R00722, EC 2.7.4.6). Catalysed by nucleoside-diphosphate kinase: ndk.
- alpha-D-Ribose 1-phosphate <=> D-Ribose 5-phosphate (R01057, EC 5.4.2.2). Catalysed by phosphoglucomutase: pgm (L2Z93_002697).
- dIDP <=> dITP. ATP + dIDP <=> ADP + dITP (R03530, EC 2.7.4.6). Catalysed by nucleoside-diphosphate kinase: ndk.
- 3'-AMP => Adenosine. 3'-AMP + H2O <=> Adenosine + Orthophosphate (R01562, EC 3.1.3.6). Catalysed by 5'/3'-nucleotidase: L2Z93_002890.
- Guanosine 3'-phosphate => Guanosine. Guanosine 3'-phosphate + H2O <=> Guanosine + Orthophosphate (R02148, EC 3.1.3.6). Catalysed by 5'/3'-nucleotidase: L2Z93_002890.
- Sulfate => Adenylyl sulfate. ATP + Sulfate <=> Diphosphate + Adenylyl sulfate (R00529, EC 2.7.7.4). Catalysed by bifunctional enzyme CysN/CysC: cysC (L2Z93_000952); sulfate adenylyltransferase subunit 2: cysD (L2Z93_000951).
- Adenylyl sulfate => 3'-Phosphoadenylyl sulfate. ATP + Adenylyl sulfate <=> ADP + 3'-Phosphoadenylyl sulfate (R00509, EC 2.7.1.25). Catalysed by bifunctional enzyme CysN/CysC: cysC.

The pathway described above: Purine metabolism - Mycolicibacterium brumae
KEGG pathway mbrm00230
Class: Metabolism > Nucleotide metabolism

Modules complete in this genome
- De novo purine biosynthesis, PRPP + glutamine => IMP (M00048)
- Adenine ribonucleotide biosynthesis, IMP => ADP,ATP (M00049)
- Deoxyribonucleotide biosynthesis, ADP/GDP/CDP/UDP => dATP/dGTP/dCTP/dUTP (M00053)
